# Monobactam biosynthesis - Micromonospora profundi
KEGG pathway mprn00261
Organism: Micromonospora profundi (Prokaryotes > Bacteria > Actinomycetota > Micromonospora)
The steps and any description are KEGG's general ones. This genome's genes are matched to them by orthology.
Only part of this genome's gene assignments is listed here.
Class: Metabolism > Biosynthesis of other secondary metabolites

Monobactams are beta-lactam antibiotics containing a monocyclic beta-lactam nucleus, which is structurally different from penicillin and cephalosporin core structures with another fused ring. This diagram shows biosynthesis of nocardicin A, a naturally occurring monobactam, via the pentapeptide formed by condensation of L-4-hydroxyphenylglycine (L-pHPG), L-arginine and L-serine. Other naturally occurring monobactams are also shown but the biosynthetic pathway is not yet fully characterized. Sulfazecin and other 3-aminomonobactamic acid derivatives are derived from serine or threonine, and tabtoxinine-beta-lactam is a phytotoxin. Aztreonam, a synthetic monobactam originally isolated as SQ 26,180 from Chromobacterium violaceum, is the first clinically used monobactam.

## Reactions
L-4-Hydroxyphenylglycine + L-Arginine + L-Serine => Nocardicin G. 5 ATP + 3 L-4-Hydroxyphenylglycine + L-Arginine + L-Serine + H2O <=> 5 AMP + 5 Diphosphate + Nocardicin G + L-4-Hydroxyphenylglycyl-L-arginine (R10880). Catalysed by MbtH protein: Q3V37_00955, Q3V37_15170.
L-Aspartate => 4-Phospho-L-aspartate. ATP + L-Aspartate <=> ADP + 4-Phospho-L-aspartate (R00480, EC 2.7.2.4). Catalysed by aspartate kinase: Q3V37_08300.
Sulfate => Adenylyl sulfate. ATP + Sulfate <=> Diphosphate + Adenylyl sulfate (R00529, EC 2.7.7.4). Catalysed by sulfate adenylyltransferase subunit 1: Q3V37_03185; sulfate adenylyltransferase subunit 2: cysD (Q3V37_03190); sulfate adenylyltransferase: cysC (Q3V37_11080).
Pyruvate + L-Aspartate 4-semialdehyde => (2S,4S)-4-Hydroxy-2,3,4,5-tetrahydrodipicolinate. L-Aspartate 4-semialdehyde + Pyruvate <=> (2S,4S)-4-Hydroxy-2,3,4,5-tetrahydrodipicolinate + H2O (R10147, EC 4.3.3.7). Catalysed by 4-hydroxy-tetrahydrodipicolinate synthase: dapA (Q3V37_30715).
(2S,4S)-4-Hydroxy-2,3,4,5-tetrahydrodipicolinate => 2,3,4,5-Tetrahydrodipicolinate. 2,3,4,5-Tetrahydrodipicolinate + NAD+ + H2O <=> (2S,4S)-4-Hydroxy-2,3,4,5-tetrahydrodipicolinate + NADH + H+ (R04198, EC 1.17.1.8). Catalysed by 4-hydroxy-tetrahydrodipicolinate reductase: dapB (Q3V37_30770).
(2S,4S)-4-Hydroxy-2,3,4,5-tetrahydrodipicolinate => 2,3,4,5-Tetrahydrodipicolinate. 2,3,4,5-Tetrahydrodipicolinate + NADP+ + H2O <=> (2S,4S)-4-Hydroxy-2,3,4,5-tetrahydrodipicolinate + NADPH + H+ (R04199, EC 1.17.1.8). Catalysed by 4-hydroxy-tetrahydrodipicolinate reductase: dapB.

## Other genes on the map
Q3V37_08305: aspartate-semialdehyde dehydrogenase [K00133; EC 1.2.1.11]
Q3V37_12820: aspartate-semialdehyde dehydrogenase [K00133; EC 1.2.1.11]
